Glyoxylate cycle in Tianweitania populi

Class: Carbohydrate metabolism. Proteins placed by automatic annotation (unreviewed entries).

Sub-pathway: (S)-malate from isocitrate
Step 2 of 2: malate synthase (EC 2.3.3.9). Genes: glcB (GCM10016234_22640, A0A8J3GK53)
  glyoxylate + acetyl-CoA + H2O = (S)-malate + CoA + H(+) [RHEA:18181]
